Lipoprotein biosynthesis (diacylglyceryl transfer) in Pseudomonas indica

Class: Protein modification. Proteins placed by automatic annotation (unreviewed entries).

Member: phosphatidylglycerol--prolipoprotein diacylglyceryl transferase (EC 2.5.1.145). Genes: lgt (SAMN05216186_101328, A0A1G8TEW0)
  L-cysteinyl-[prolipoprotein] + a 1,2-diacyl-sn-glycero-3-phospho-(1'-sn-glycerol) = an S-1,2-diacyl-sn-glyceryl-L-cysteinyl-[prolipoprotein] + sn-glycerol 1-phosphate + H(+) [RHEA:56712]
